Receptor: FLT1
Organism: Ovis aries

Ligands in cell-cell communication lists:
MMP14: listed by ConnectomeDB2025; inferred from the human pair; PMID 26284550, 27327585
PGF: listed by ConnectomeDB2025; inferred from the human pair; PMID 14684734, 7929268, 9452434
VEGFA (Vascular endothelial growth factor A): listed by ConnectomeDB2025; inferred from the human pair; PMID 15637071, 8621427, 9393862
VEGFB: listed by ConnectomeDB2025; inferred from the human pair; PMID 9751730